Organism: Beta vulgaris subsp. vulgaris
Source: MapMan bin assignment (MapMan store resource 534)

Genes assigned to this bin (1):
- bv5_123870_tgrg

MapMan bin: Photosynthesis > photophosphorylation > photosystem II > repair and reassembly cycle > repair factor (PPL1)
Identifier: 1.1.1.4.4
Parent bin: Photosynthesis > photophosphorylation > photosystem II > repair and reassembly cycle
